Biotin biosynthesis in Anoxybacillus thermarum

Class: Cofactor biosynthesis. Proteins placed by automatic annotation (unreviewed entries).

Sub-pathway: 7,8-diaminononanoate from 8-amino-7-oxononanoate (SAM route)
Step 1 of 1: adenosylmethionine--8-amino-7-oxononanoate transaminase (EC 2.6.1.62). Genes: bioA (LH47_01258, A0A0D0Q9D6)
  (8S)-8-amino-7-oxononanoate + S-adenosyl-L-methionine = S-adenosyl-4-methylsulfanyl-2-oxobutanoate + (7R,8S)-7,8-diammoniononanoate [RHEA:16861]

Sub-pathway: biotin from 7,8-diaminononanoate
Step 1 of 2: dethiobiotin synthase (EC 6.3.3.3). Genes: bioD (LH47_01259, A0A0D0QYQ6)
  (7R,8S)-7,8-diammoniononanoate + CO2 + ATP = (4R,5S)-dethiobiotin + ADP + phosphate + 3 H(+) [RHEA:15805]
  (7R,8S)-8-amino-7-(carboxyamino)nonanoate + ATP = (4R,5S)-dethiobiotin + ADP + phosphate + H(+) [RHEA:63684]
Step 2 of 2: biotin synthase (EC 2.8.1.6). Genes: bioB (LH47_01780, A0A0D0RR47)
  (4R,5S)-dethiobiotin + (sulfur carrier)-SH + 2 reduced [2Fe-2S]-[ferredoxin] + 2 S-adenosyl-L-methionine = (sulfur carrier)-H + biotin + 2 5'-deoxyadenosine + 2 L-methionine + 2 oxidized [2Fe-2S]-[ferredoxin] [RHEA:22060]

Not placed at a step:
Member: malonyl-[acyl-carrier protein] O-methyltransferase (EC 2.1.1.197). Genes: bioC (LH47_02092, A0A0D0RYS4)
  malonyl-[ACP] + S-adenosyl-L-methionine = malonyl-[ACP] methyl ester + S-adenosyl-L-homocysteine [RHEA:17105]
Member: 8-amino-7-oxononanoate synthase (EC 2.3.1.47). Genes: LH47_02094 (A0A0D0Q789)
  6-carboxyhexanoyl-[ACP] + L-alanine + H(+) = (8S)-8-amino-7-oxononanoate + holo-[ACP] + CO2 [RHEA:42288]
